# Glutathione metabolism - Zobellia galactanivorans
KEGG pathway zga00480
Organism: Zobellia galactanivorans (Prokaryotes > Bacteria > Bacteroidota > Zobellia)
Derived from the reference map by orthology, which does not show that the pathway is active here.
Class: Metabolism > Metabolism of other amino acids

## Reactions
5-Oxoproline => L-Glutamate. ATP + 5-Oxoproline + 2 H2O <=> ADP + Orthophosphate + L-Glutamate (R00251, EC 3.5.2.9). Catalysed by 5-oxoprolinase (ATP-hydrolysing) subunit A: ZOBELLIA_4574.
NADPH + Glutathione disulfide => NADP+ + Glutathione. 2 Glutathione + NADP+ <=> Glutathione disulfide + NADPH + H+ (R00115, EC 1.8.1.7). Catalysed by glutathione reductase (NADPH): gorA (ZOBELLIA_2107).
Glutathione => Cys-Gly + L-Glutamate. Glutathione + H2O <=> Cys-Gly + L-Glutamate (R00494, EC 3.4.19.13). Catalysed by gamma-glutamyltranspeptidase / glutathione hydrolase: ggtA (ZOBELLIA_4414).
Cys-Gly => Glycine + L-Cysteine. Cys-Gly + H2O <=> L-Cysteine + Glycine (R00899, EC 3.4.11.2, 3.4.13.-). Catalysed by aminopeptidase N: ZOBELLIA_2862, ZOBELLIA_4552; dipeptidase D: pepD1 (ZOBELLIA_1554), pepD2 (ZOBELLIA_3705).
Glutathione + L-Amino acid => (5-L-Glutamyl)-L-amino acid + Cys-Gly. Glutathione + L-Amino acid <=> Cys-Gly + (5-L-Glutamyl)-L-amino acid (R01262, EC 2.3.2.2). Catalysed by gamma-glutamyltranspeptidase / glutathione hydrolase: ggtA.
R-S-Glutathione => R-S-Cysteinylglycine + L-Glutamate. R-S-Glutathione + H2O <=> R-S-Cysteinylglycine + L-Glutamate (R03916, EC 2.3.2.2). Catalysed by gamma-glutamyltranspeptidase / glutathione hydrolase: ggtA.
R-S-Cysteinylglycine => S-Substituted L-cysteine + Glycine. R-S-Cysteinylglycine + H2O <=> S-Substituted L-cysteine + Glycine (R04951, EC 3.4.11.2, 3.4.13.-). Catalysed by aminopeptidase N: ZOBELLIA_2862, ZOBELLIA_4552; dipeptidase D: pepD1, pepD2.
NADP+ => NADPH. Isocitrate + NADP+ <=> 2-Oxoglutarate + CO2 + NADPH + H+ (R00267, EC 1.1.1.42). Catalysed by isocitrate dehydrogenase: icdA (ZOBELLIA_15).
NADP+ => NADPH. 6-Phospho-D-gluconate + NADP+ <=> D-Ribulose 5-phosphate + CO2 + NADPH + H+ (R01528, EC 1.1.1.44). Catalysed by 6-phosphogluconate dehydrogenase: gndA (ZOBELLIA_67).
NADP+ => NADPH. beta-D-Glucose 6-phosphate + NADP+ <=> D-Glucono-1,5-lactone 6-phosphate + NADPH + H+ (R02736, EC 1.1.1.363, 1.1.1.49). Catalysed by glucose-6-phosphate 1-dehydrogenase: zwfA (ZOBELLIA_66).
